Peptide metabolism in Bacteroides caccae ERR2221357
Subsystem of AGORA2 Bacteroides caccae ERR2221357, a genome-scale metabolic model of Bacteroides caccae ERR2221357, version 2.01. It holds 18 reactions and 4 genes.

- L-alanyl-L-aspartate + H2O ⇌ L-alanine + L-aspartate in the cytosol. Hydrolysis of L-alanyl-L-aspartate (EC 3.4.11.23), encoded by (ERR2221357.contigs.RAST.CDS.2152 or ERR2221357.contigs.RAST.CDS.2553) or (ERR2221357.contigs.RAST.CDS.1677 or ERR2221357.contigs.RAST.CDS.2360). MetaNetX MNXR63966.
- L-alanyl-L-glutamine + H2O ⇌ L-alanine + L-glutamine in the cytosol. Hydrolysis of L-alanyl-L-glutamine (EC 3.4.11.23), encoded by (ERR2221357.contigs.RAST.CDS.2553 or ERR2221357.contigs.RAST.CDS.2152) or (ERR2221357.contigs.RAST.CDS.1677 or ERR2221357.contigs.RAST.CDS.2360). MetaNetX MNXR63967.
- L-alanyl-L-glutamate + H2O ⇌ L-alanine + L-glutamate in the cytosol. Hydrolysis of L-alanyl-L-glutamate (EC 3.4.11.23), encoded by (ERR2221357.contigs.RAST.CDS.2553 or ERR2221357.contigs.RAST.CDS.2152) or (ERR2221357.contigs.RAST.CDS.1677 or ERR2221357.contigs.RAST.CDS.2360). MetaNetX MNXR46338.
- L-alanylglycine + H2O ⇌ L-alanine + Glycine in the cytosol. Hydrolysis of L-alanylglycine (EC 3.4.11.23), encoded by (ERR2221357.contigs.RAST.CDS.2553 or ERR2221357.contigs.RAST.CDS.2152) or (ERR2221357.contigs.RAST.CDS.2360 or ERR2221357.contigs.RAST.CDS.1677). MetaNetX MNXR63968.
- L-alanyl-L-histidine + H2O ⇌ L-alanine + L-histidine in the cytosol. Hydrolysis of L-alanyl-L-histidine (EC 3.4.11.23), encoded by (ERR2221357.contigs.RAST.CDS.2152 or ERR2221357.contigs.RAST.CDS.2553) or (ERR2221357.contigs.RAST.CDS.2360 or ERR2221357.contigs.RAST.CDS.1677). MetaNetX MNXR63969.
- L-alanyl-L-leucine + H2O ⇌ L-alanine + L-leucine in the cytosol. Hydrolysis of L-alanyl-L-leucine (EC 3.4.11.23), encoded by (ERR2221357.contigs.RAST.CDS.2553 or ERR2221357.contigs.RAST.CDS.2152) or (ERR2221357.contigs.RAST.CDS.1677 or ERR2221357.contigs.RAST.CDS.2360). MetaNetX MNXR14387.
- L-alanyl-L-threonine + H2O ⇌ L-alanine + L-threonine in the cytosol. Hydrolysis of L-alanyl-L-threonine (EC 3.4.11.23), encoded by (ERR2221357.contigs.RAST.CDS.2152 or ERR2221357.contigs.RAST.CDS.2553) or (ERR2221357.contigs.RAST.CDS.1677 or ERR2221357.contigs.RAST.CDS.2360). MetaNetX MNXR80879.
- H2O + L-methionyl-L-alanine ⇌ L-alanine + L-methionine in the cytosol. Hydrolysis of L-methionyl-L-alanine (EC 3.4.11.23), encoded by (ERR2221357.contigs.RAST.CDS.2152 or ERR2221357.contigs.RAST.CDS.2553) or (ERR2221357.contigs.RAST.CDS.1677 or ERR2221357.contigs.RAST.CDS.2360). MetaNetX MNXR80876.
- Glycyl-L-methionine + H2O ⇌ Glycine + L-methionine in the cytosol. Hydrolysis of Glycyl-L-methionine (EC 3.4.11.23), encoded by (ERR2221357.contigs.RAST.CDS.2553 or ERR2221357.contigs.RAST.CDS.2152) or (ERR2221357.contigs.RAST.CDS.2360 or ERR2221357.contigs.RAST.CDS.1677). MetaNetX MNXR63965.
- Glycyl-L-asparagine + H2O ⇌ L-asparagine + Glycine in the cytosol. Hydrolysis of Glycyl-L-asparagine (EC 3.4.11.23), encoded by (ERR2221357.contigs.RAST.CDS.2152 or ERR2221357.contigs.RAST.CDS.2553) or (ERR2221357.contigs.RAST.CDS.2360 or ERR2221357.contigs.RAST.CDS.1677). MetaNetX MNXR63971.
- Glycyl-L-aspartate + H2O ⇌ L-aspartate + Glycine in the cytosol. Hydrolysis of Glycyl-L-aspartate (EC 3.4.11.23), encoded by (ERR2221357.contigs.RAST.CDS.2553 or ERR2221357.contigs.RAST.CDS.2152) or (ERR2221357.contigs.RAST.CDS.2360 or ERR2221357.contigs.RAST.CDS.1677). MetaNetX MNXR63975.
- Glycyl-L-glutamine + H2O ⇌ L-glutamine + Glycine in the cytosol. Hydrolysis of Glycyl-L-glutamine (EC 3.4.11.23), encoded by (ERR2221357.contigs.RAST.CDS.2152 or ERR2221357.contigs.RAST.CDS.2553) or (ERR2221357.contigs.RAST.CDS.2360 or ERR2221357.contigs.RAST.CDS.1677). MetaNetX MNXR63972.
- Glycyl-L-glutamate + H2O ⇌ L-glutamate + Glycine in the cytosol. Hydrolysis of Glycyl-L-glutamate (EC 3.4.11.23), encoded by (ERR2221357.contigs.RAST.CDS.2152 or ERR2221357.contigs.RAST.CDS.2553) or (ERR2221357.contigs.RAST.CDS.1677 or ERR2221357.contigs.RAST.CDS.2360). MetaNetX MNXR63973.
- Glycylleucine + H2O ⇌ Glycine + L-leucine in the cytosol. Hydrolysis of Glycylleucine (EC 3.4.11.2), encoded by (ERR2221357.contigs.RAST.CDS.2152 or ERR2221357.contigs.RAST.CDS.2553) or (ERR2221357.contigs.RAST.CDS.2360 or ERR2221357.contigs.RAST.CDS.1677). MetaNetX MNXR100349.
- Glycylphenylalanine + H2O ⇌ Glycine + L-phenylalanine in the cytosol. Hydrolysis of Glycylphenylalanine (EC 3.4.11.2), encoded by (ERR2221357.contigs.RAST.CDS.2553 or ERR2221357.contigs.RAST.CDS.2152) or (ERR2221357.contigs.RAST.CDS.2360 or ERR2221357.contigs.RAST.CDS.1677). MetaNetX MNXR100357.
- Glycylproline + H2O ⇌ Glycine + L-proline in the cytosol. Hydrolysis of Prolylglycine (EC 3.4.13.18), encoded by (ERR2221357.contigs.RAST.CDS.2152 or ERR2221357.contigs.RAST.CDS.2553) or (ERR2221357.contigs.RAST.CDS.1677 or ERR2221357.contigs.RAST.CDS.2360). MetaNetX MNXR100360.
- Glycyl-L-tyrosine + H2O ⇌ Glycine + L-tyrosine in the cytosol. Hydrolysis of Glycyl-L-tyrosine (EC 3.4.11.23), encoded by (ERR2221357.contigs.RAST.CDS.2152 or ERR2221357.contigs.RAST.CDS.2553) or (ERR2221357.contigs.RAST.CDS.1677 or ERR2221357.contigs.RAST.CDS.2360). MetaNetX MNXR29607.
- Gly-Cys + H2O → L-cysteine + Glycine in the cytosol. Gly-Cys aminopeptidase, encoded by (ERR2221357.contigs.RAST.CDS.2152 or ERR2221357.contigs.RAST.CDS.2553) or (ERR2221357.contigs.RAST.CDS.1677 or ERR2221357.contigs.RAST.CDS.2360). MetaNetX MNXR29604.